Organism: Dyadobacter sediminis. Proteins placed by automatic annotation (unreviewed entries).

Other members. Genes: FEM55_06985 (A0A5R9KKY1)

Pathway: dimethylallyl diphosphate biosynthesis (isoprenoid biosynthesis) in Dyadobacter sediminis.
